Malonyl-CoA biosynthesis in Seongchinamella unica

Class: Lipid metabolism. Proteins placed by automatic annotation (unreviewed entries).

Sub-pathway: malonyl-CoA from acetyl-CoA
Step 1 of 1: biotin carboxylase (EC 6.3.4.14). Genes: accC (E2F43_17865, A0A4R5LNA9)
  N(6)-biotinyl-L-lysyl-[protein] + hydrogencarbonate + ATP = N(6)-carboxybiotinyl-L-lysyl-[protein] + ADP + phosphate + H(+) [RHEA:13501]
Step 1 of 1: acetyl-CoA carboxytransferase (EC 2.1.3.15). Genes: accD (E2F43_09300, A0A4R5LSA3), accA (E2F43_08620, A0A4V2ZX78)
  N(6)-carboxybiotinyl-L-lysyl-[protein] + acetyl-CoA = N(6)-biotinyl-L-lysyl-[protein] + malonyl-CoA [RHEA:54728]
